Organism: Grosmannia clavigera kw1407. Proteins placed by automatic annotation (unreviewed entries).

Sub-pathway: thiamine diphosphate from thiamine
Step 1 of 1: thiamine diphosphokinase (EC 2.7.6.2). Genes: CMQ_1506 (F0XCB3)
  thiamine + ATP = thiamine diphosphate + AMP + H(+) [RHEA:11576]

Sub-pathway: thiamine phosphate from 4-amino-2-methyl-5-diphosphomethylpyrimidine and 4-methyl-5-(2-phosphoethyl)-thiazole
Step 1 of 1: thiamine phosphate synthase (EC 2.5.1.3); hydroxyethylthiazole kinase (EC 2.7.1.50). Genes: CMQ_7749 (F0XPT8)
  2-(2-carboxy-4-methylthiazol-5-yl)ethyl phosphate + 4-amino-2-methyl-5-(diphosphooxymethyl)pyrimidine + 2 H(+) = thiamine phosphate + CO2 + diphosphate [RHEA:47848]
  2-[(2R,5Z)-2-carboxy-4-methylthiazol-5(2H)-ylidene]ethyl phosphate + 4-amino-2-methyl-5-(diphosphooxymethyl)pyrimidine + 2 H(+) = thiamine phosphate + CO2 + diphosphate [RHEA:47844]
  4-methyl-5-(2-phosphooxyethyl)-thiazole + 4-amino-2-methyl-5-(diphosphooxymethyl)pyrimidine + H(+) = thiamine phosphate + diphosphate [RHEA:22328]
  5-(2-hydroxyethyl)-4-methylthiazole + ATP = 4-methyl-5-(2-phosphooxyethyl)-thiazole + ADP + H(+) [RHEA:24212]

Not placed at a step:
Member. Genes: CMQ_1820 (F0XAW8)
  N(6)-(pyridoxal phosphate)-L-lysyl-[4-amino-5-hydroxymethyl-2-methylpyrimidine phosphate synthase] + L-histidyl-[4-amino-5-hydroxymethyl-2-methylpyrimidine phosphate synthase] + 2 Fe(3+) + 4 H2O = L-lysyl-[4-amino-5-hydroxymethyl-2-methylpyrimidine phosphate synthase] + (2S)-2-amino-5-hydroxy-4-oxopentanoyl-[4-amino-5-hydroxymethyl-2-methylpyrimidine phosphate synthase] + 4-amino-2-methyl-5-(phosphooxymethyl)pyrimidine + 3-oxopropanoate + 2 Fe(2+) + 2 H(+) [RHEA:65756]

Pathway: thiamine diphosphate biosynthesis (cofactor biosynthesis) in Grosmannia clavigera kw1407.
